Organism: Enterococcus caccae ATCC BAA-1240. Proteins placed by automatic annotation (unreviewed entries).

Sub-pathway: XMP from IMP
Step 1 of 1: IMP dehydrogenase (EC 1.1.1.205). Genes: guaB (UC7_00006, R3UBV6)
  IMP + NAD(+) + H2O = XMP + NADH + H(+) [RHEA:11708]

Pathway: XMP biosynthesis via de novo pathway (purine metabolism) in Enterococcus caccae ATCC BAA-1240.
